# Solute transport > carrier-mediated transport > DMT superfamily > NST-TPT group

Organism: Glycine max
Source: MapMan bin assignment (PLAZA 5.0)

Solute transport > carrier-mediated transport > DMT superfamily > NST-TPT group > phosphometabolite transporter (TPT/PPT/GPT/XPT) (17):
Glyma.01G114500, Glyma.07G258551, LOC100101869, LOC100776233, LOC100779531, LOC100780925, LOC100787351, LOC100790658, LOC100794336, LOC100801832, LOC100804205, LOC100804563, LOC100819280, LOC100820126, LOC732611, LOC732612, LOC732659

Solute transport > carrier-mediated transport > DMT superfamily > NST-TPT group > nucleotide sugar transporter (UAfT) (12):
- LOC100776085 (probable sugar phosphate/phosphate translocator At3g14410)
- LOC100779373 (probable sugar phosphate/phosphate translocator At3g17430)
- LOC100779948 (probable sugar phosphate/phosphate translocator At1g48230)
- LOC100786399 (probable sugar phosphate/phosphate translocator At3g17430)
- LOC100790274 (probable sugar phosphate/phosphate translocator At2g25520)
- LOC100797117 (probable sugar phosphate/phosphate translocator At5g25400)
- LOC100798271 (probable sugar phosphate/phosphate translocator At3g17430)
- LOC100809504 (probable sugar phosphate/phosphate translocator At5g25400)
- LOC100812996 (probable sugar phosphate/phosphate translocator At1g48230)
- LOC100814481 (probable sugar phosphate/phosphate translocator At3g17430)
- LOC100815504 (triose-phosphate transporter family protein)
- LOC100819900 (probable sugar phosphate/phosphate translocator At3g14410)

Solute transport > carrier-mediated transport > DMT superfamily > NST-TPT group > nucleotide sugar transporter (UUAT) (12):
- LOC100806704 (probable sugar phosphate/phosphate translocator At3g11320)
- LOC100803533 (probable sugar phosphate/phosphate translocator At3g11320)
- LOC100795794 (probable sugar phosphate/phosphate translocator At1g12500)
- LOC100788961 (probable sugar phosphate/phosphate translocator At3g11320)
- LOC100819087 (probable sugar phosphate/phosphate translocator At3g11320)
- LOC100817995 (probable sugar phosphate/phosphate translocator At3g11320-like)
- LOC100810201 (probable sugar phosphate/phosphate translocator At3g11320)
- LOC100799632 (probable sugar phosphate/phosphate translocator At3g11320)
- LOC100797956 (UDP-URONIC ACID TRANSPORTER 1)
- LOC100782949 (UDP-URONIC ACID TRANSPORTER 1)
- LOC100813464 (probable sugar phosphate/phosphate translocator At1g12500)
- LOC100785614 (probable sugar phosphate/phosphate translocator At3g11320)

Solute transport > carrier-mediated transport > DMT superfamily > NST-TPT group > phosphometabolite transporter (KVAG) (4):
- LOC100778350 (UDP-galactose transporter 1-like)
- LOC100786532 (UDP-galactose transporter 1)
- LOC100809511 (UDP-galactose transporter 1)
- LOC100817042 (UDP-galactose transporter 1)

Solute transport > carrier-mediated transport > DMT superfamily > NST-TPT group > nucleotide sugar transporter (URGT/UXT) (15):
- LOC100776319 (UDP-rhamnose/UDP-galactose transporter 6)
- LOC100779737 (UDP-xylose transporter 1)
- LOC100780365 (UDP-galactose transporter 2-like)
- LOC100786018 (UDP-xylose transporter 2)
- LOC100786437 (UDP-rhamnose/UDP-galactose transporter 6)
- LOC100786535 (UDP-xylose transporter 3)
- LOC100788989 (UDP-xylose transporter 3)
- LOC100789517 (UDP-xylose transporter 3)
- LOC100789780 (UDP-rhamnose/UDP-galactose transporter 4)
- LOC100793306 (UDP-rhamnose/UDP-galactose transporter 6)
- LOC100794276 (UDP-rhamnose/UDP-galactose transporter 6)
- LOC100800306 (UDP-galactose transporter 2-like)
- LOC100812221 (UDP-xylose transporter 1)
- LOC100814890 (TPT domain-containing protein)
- LOC100817847 (UDP-rhamnose/UDP-galactose transporter 2)

Solute transport > carrier-mediated transport > DMT superfamily > NST-TPT group > nucleotide sugar transporter (GONST1/2/3/4) (7):
- LOC100808480 (GDP-mannose transporter GONST1)
- LOC100784313 (GDP-fucose transporter 1)
- LOC100807169 (GDP-mannose transporter GONST3)
- LOC100806634 (GDP-mannose transporter GONST3)
- LOC100799112 (GDP-mannose transporter GONST3)
- LOC100775625 (GDP-mannose transporter GONST1)
- LOC100785777 (GDP-mannose transporter GONST2)

Solute transport > carrier-mediated transport > DMT superfamily > NST-TPT group > nucleotide sugar transporter (UTR1/5) (9):
LOC100791781, LOC100778968, LOC100782423, LOC100811913, LOC100812669, LOC100804347, LOC100789415, LOC100811090, LOC100782989

Solute transport > carrier-mediated transport > DMT superfamily > NST-TPT group > nucleotide sugar transporter (UTR6) (2):
- LOC100791591 (CMP-sialic acid transporter 3)
- LOC100815055 (UDP-galactose/UDP-glucose transporter)

Solute transport > carrier-mediated transport > DMT superfamily > NST-TPT group > nucleotide sugar transporter (CSTLP) (4):
LOC100812860, LOC100787400, LOC100776520, LOC100808834

Solute transport > carrier-mediated transport > DMT superfamily > NST-TPT group > nucleotide sugar transporter (UTR7) (6):
LOC100819763, LOC100819715, Glyma.04G066200, LOC100777622, LOC100778544, LOC100794308

Solute transport > carrier-mediated transport > DMT superfamily > NST-TPT group > nucleotide sugar transporter (ROCK) (1):
LOC100814056

Identifier: 24.2.1.1
Parent bin: Solute transport > carrier-mediated transport > DMT superfamily
Child terms with annotated genes: Solute transport > carrier-mediated transport > DMT superfamily > NST-TPT group > phosphometabolite transporter (TPT/PPT/GPT/XPT) (17); Solute transport > carrier-mediated transport > DMT superfamily > NST-TPT group > nucleotide sugar transporter (UAfT) (12); Solute transport > carrier-mediated transport > DMT superfamily > NST-TPT group > nucleotide sugar transporter (UUAT) (12); Solute transport > carrier-mediated transport > DMT superfamily > NST-TPT group > phosphometabolite transporter (KVAG) (4); Solute transport > carrier-mediated transport > DMT superfamily > NST-TPT group > nucleotide sugar transporter (URGT/UXT) (15); Solute transport > carrier-mediated transport > DMT superfamily > NST-TPT group > nucleotide sugar transporter (GONST1/2/3/4) (7); Solute transport > carrier-mediated transport > DMT superfamily > NST-TPT group > nucleotide sugar transporter (UTR1/5) (9); Solute transport > carrier-mediated transport > DMT superfamily > NST-TPT group > nucleotide sugar transporter (UTR6) (2); Solute transport > carrier-mediated transport > DMT superfamily > NST-TPT group > nucleotide sugar transporter (CSTLP) (4); Solute transport > carrier-mediated transport > DMT superfamily > NST-TPT group > nucleotide sugar transporter (UTR7) (6); Solute transport > carrier-mediated transport > DMT superfamily > NST-TPT group > nucleotide sugar transporter (ROCK) (1)
